Folate biosynthesis in Thermodesulfobium narugense DSM 14796
Subsystem of EMBL GEMs Thermodesulfobium narugense DSM 14796, a genome-scale metabolic model of Thermodesulfobium narugense DSM 14796. It holds 3 reactions and 2 genes.
The model file names no subsystems; reactions are grouped by the subsystem or pathway that their identifiers have in BiGG, VMH, KEGG or MetaCyc, so a group may be only a fragment of its pathway.

- Dihydroneopterin -> Glycolaldehyde + 2 Amino 4 hydroxy 6 hydroxymethyl 7 8 dihydropteridine in the cytosol. Dihydroneopterin aldolase, no gene assigned.
- 4-Aminobenzoate + 2 Amino 4 hydroxy 6 hydroxymethyl 7 8 dihydropteridine -> Dihydropteroate + H2O in the cytosol. Dihydropteroate synthase, encoded by WP_013757096.1.
- Chorismate + Ammonium -> 4-amino-4-deoxychorismate + H2O in the cytosol. PABB (EC 2.6.1.85), encoded by WP_041437897.1.